# Coenzyme metabolism > NAD/NADP biosynthesis > nicotinamide/nicotinate mononucleotide adenylyltransferase

Organism: Lotus japonicus
Source: MapMan bin assignment (PLAZA 5.0)

Genes assigned to this bin (3):
- Lj1g0004670
- LjContig00081g0004731
- Lj3g0007860

Identifier: 7.9.3
Parent bin: Coenzyme metabolism > NAD/NADP biosynthesis
